Organism: Musa acuminata subsp. malaccensis. Proteins placed by automatic annotation (unreviewed entries).

Sub-pathway: prephenate from chorismate
Step 1 of 1: chorismate mutase (EC 5.4.99.5). Genes: Ma04_g39180 (A0A804IYU1), Ma05_g01500 (A0A804IZP4), Ma05_g01510 (A0A804IZP5), Ma07_g05350 (A0A804JSF9), Ma09_g12930 (A0A804KJ04)
  chorismate = prephenate [RHEA:13897]

Pathway: prephenate biosynthesis (metabolic intermediate biosynthesis) in Musa acuminata subsp. malaccensis.
